# Lysosome - Leucobacter rhizosphaerae
KEGG pathway lrp04142
Organism: Leucobacter rhizosphaerae (Prokaryotes > Bacteria > Actinomycetota > Leucobacter)
Genes are placed on KEGG's reference pathway by orthology. The organism may not use every step.
Class: Cellular Processes > Transport and catabolism

[Genes]
* MUN76_04575: formylglycine-generating enzyme family protein [K13444; EC 1.8.3.7]
* MUN76_08190: TMEM175 family protein [K24915]
